# Lipoic acid metabolism - Metarhizium acridum
KEGG pathway maw00785
Organism: Metarhizium acridum (Eukaryotes > Fungi > Ascomycetes > Sordariomycetes)
Derived from the reference map by orthology, which does not show that the pathway is active here.
Class: Metabolism > Metabolism of cofactors and vitamins

Pyruvate oxidation, pyruvate => acetyl-CoA (module M00307, complete in this genome):
1. Pyruvate + Thiamin diphosphate => 2-(alpha-Hydroxyethyl)thiamine diphosphate. Pyruvate + Thiamin diphosphate <=> 2-(alpha-Hydroxyethyl)thiamine diphosphate + CO2 (R00014, EC 1.2.4.1). Catalysed by pyruvate dehydrogenase E1 component subunit alpha: PDA1 (19249372); pyruvate dehydrogenase E1 component subunit beta: PDB1_3 (19250131).
2. 2-(alpha-Hydroxyethyl)thiamine diphosphate + Enzyme N6-(lipoyl)lysine <=> [Dihydrolipoyllysine-residue acetyltransferase] S-acetyldihydrolipoyllysine + Thiamin diphosphate (R03270, EC 1.2.4.1). Catalysed by pyruvate dehydrogenase E1 component subunit alpha: PDA1; pyruvate dehydrogenase E1 component subunit beta: PDB1_3.
3. [Dihydrolipoyllysine-residue acetyltransferase] S-acetyldihydrolipoyllysine => Acetyl-CoA + Enzyme N6-(dihydrolipoyl)lysine. Acetyl-CoA + Enzyme N6-(dihydrolipoyl)lysine <=> CoA + [Dihydrolipoyllysine-residue acetyltransferase] S-acetyldihydrolipoyllysine (R02569, EC 2.3.1.12). Catalysed by pyruvate dehydrogenase E2 component (dihydrolipoyllysine-residue acetyltransferase): LAT1 (19252468).
- Alternative to steps 1-3: Pyruvate => Acetyl-CoA. Pyruvate + CoA + NAD+ <=> Acetyl-CoA + CO2 + NADH + H+ (R00209, EC 1.2.1.104). Catalysed by pyruvate dehydrogenase E1 component subunit alpha: PDA1; pyruvate dehydrogenase E1 component subunit beta: PDB1_3; dihydrolipoyl dehydrogenase: LPD1_2 (19244422), LPD1_1 (90961541); pyruvate dehydrogenase E2 component (dihydrolipoyllysine-residue acetyltransferase): LAT1.
4. Enzyme N6-(dihydrolipoyl)lysine <=> Enzyme N6-(lipoyl)lysine. Enzyme N6-(dihydrolipoyl)lysine + NAD+ <=> Enzyme N6-(lipoyl)lysine + NADH + H+ (R07618, EC 1.8.1.4). Catalysed by dihydrolipoyl dehydrogenase: LPD1_2, LPD1_1.

Glycine cleavage system (module M00621, complete in this genome):
1. Glycine + Lipoylprotein <=> [Protein]-S8-aminomethyldihydrolipoyllysine + CO2 (R03425, EC 1.4.4.2). Catalysed by glycine cleavage system P protein (glycine dehydrogenase): GCV2_2 (19250977).
2. [Protein]-S8-aminomethyldihydrolipoyllysine + Tetrahydrofolate <=> Dihydrolipoylprotein + 5,10-Methylenetetrahydrofolate + Ammonia (R04125, EC 2.1.2.10). Catalysed by glycine cleavage system T protein (aminomethyltransferase): GCV1 (19248535).
3. Dihydrolipoylprotein <=> Lipoylprotein. Dihydrolipoylprotein + NAD+ <=> Lipoylprotein + NADH + H+ (R03815, EC 1.8.1.4). Catalysed by dihydrolipoyl dehydrogenase: LPD1_2, LPD1_1.
4. From the substrate of step 2: Glycine + Tetrahydrofolate => Ammonia + 5,10-Methylenetetrahydrofolate. Glycine + Tetrahydrofolate + NAD+ <=> 5,10-Methylenetetrahydrofolate + Ammonia + CO2 + NADH + H+ (R01221, EC 1.4.1.27). Catalysed by glycine cleavage system P protein (glycine dehydrogenase): GCV2_2; dihydrolipoyl dehydrogenase: LPD1_2, LPD1_1; glycine cleavage system T protein (aminomethyltransferase): GCV1; glycine cleavage system H protein: GCV3_2 (19251109).

Lipoic acid biosynthesis, eukaryotes, octanoyl-ACP => dihydrolipoyl-H (module M00882, complete in this genome):
1. Octanoyl-[acp] => [Glycine cleavage system H]-N6-octanoyl-L-lysine. Octanoyl-[acp] + Glycine cleavage system H <=> [Glycine cleavage system H]-N6-octanoyl-L-lysine + Acyl-carrier protein (R12428, EC 2.3.1.181). Catalysed by lipoyl(octanoyl) transferase 2: J3458_019755 (19249182).
2. [Glycine cleavage system H]-N6-octanoyl-L-lysine => Dihydrolipoylprotein. [Glycine cleavage system H]-N6-octanoyl-L-lysine + [Fe-S] cluster scaffold protein carrying a [4Fe-4S]2+ cluster + 2 S-Adenosyl-L-methionine + 2 Reduced [2Fe-2S] ferredoxin + 8 H+ <=> Dihydrolipoylprotein + [Fe-S] cluster scaffold protein + 2 Hydrogen sulfide + 4 Fe2+ + 2 L-Methionine + 2 5'-Deoxyadenosine + 2 Oxidized [2Fe-2S] ferredoxin (R12424, EC 2.8.1.8). Catalysed by lipoyl synthase: J3458_019671 (19250397).

Further reactions:
- [Lipoyl-carrier protein E2]-N6-octanoyl-L-lysine => Enzyme N6-(dihydrolipoyl)lysine. [Lipoyl-carrier protein E2]-N6-octanoyl-L-lysine + [Fe-S] cluster scaffold protein carrying a [4Fe-4S]2+ cluster + 2 S-Adenosyl-L-methionine + 2 Reduced [2Fe-2S] ferredoxin + 8 H+ <=> Enzyme N6-(dihydrolipoyl)lysine + [Fe-S] cluster scaffold protein + 2 Hydrogen sulfide + 4 Fe2+ + 2 L-Methionine + 2 5'-Deoxyadenosine + 2 Oxidized [2Fe-2S] ferredoxin (R12423, EC 2.8.1.8). Catalysed by lipoyl synthase: J3458_019671.
- Links Enzyme N6-(dihydrolipoyl)lysine + 2-Methylpropanoyl-CoA and [Dihydrolipoyllysine-residue (2-methylpropanoyl)transferase] S-(2-methylpropanoyl)dihydrolipoyllysine. 2-Methylpropanoyl-CoA + Enzyme N6-(dihydrolipoyl)lysine <=> CoA + [Dihydrolipoyllysine-residue (2-methylpropanoyl)transferase] S-(2-methylpropanoyl)dihydrolipoyllysine (R02662, EC 2.3.1.168). Catalysed by 2-oxoisovalerate dehydrogenase E2 component (dihydrolipoyl transacylase): J3458_003236 (19251393).
- Links Enzyme N6-(dihydrolipoyl)lysine + (S)-2-Methylbutanoyl-CoA and [Dihydrolipoyllysine-residue (2-methylpropanoyl)transferase] S-(2-methylbutanoyl)dihydrolipoyllysine. (S)-2-Methylbutanoyl-CoA + Enzyme N6-(dihydrolipoyl)lysine <=> CoA + [Dihydrolipoyllysine-residue (2-methylpropanoyl)transferase] S-(2-methylbutanoyl)dihydrolipoyllysine (R03174, EC 2.3.1.168). Catalysed by 2-oxoisovalerate dehydrogenase E2 component (dihydrolipoyl transacylase): J3458_003236.
- Links Enzyme N6-(dihydrolipoyl)lysine + 3-Methylbutanoyl-CoA and [Dihydrolipoyllysine-residue (2-methylpropanoyl)transferase] S-(3-methylbutanoyl)dihydrolipoyllysine. 3-Methylbutanoyl-CoA + Enzyme N6-(dihydrolipoyl)lysine <=> CoA + [Dihydrolipoyllysine-residue (2-methylpropanoyl)transferase] S-(3-methylbutanoyl)dihydrolipoyllysine (R04097, EC 2.3.1.168). Catalysed by 2-oxoisovalerate dehydrogenase E2 component (dihydrolipoyl transacylase): J3458_003236.
- 2-Oxoglutarate + Thiamin diphosphate => 3-Carboxy-1-hydroxypropyl-ThPP. 2-Oxoglutarate + Thiamin diphosphate <=> 3-Carboxy-1-hydroxypropyl-ThPP + CO2 (R00621, EC 1.2.4.2). Catalysed by 2-oxoglutarate dehydrogenase E1 component: KGD1_1 (19252369).
- 3-Carboxy-1-hydroxypropyl-ThPP + Enzyme N6-(lipoyl)lysine <=> [Dihydrolipoyllysine-residue succinyltransferase] S-succinyldihydrolipoyllysine + Thiamin diphosphate (R03316, EC 1.2.4.2). Catalysed by 2-oxoglutarate dehydrogenase E1 component: KGD1_1.
- Links Thiamin diphosphate + 3-Methyl-2-oxobutanoic acid and 2-Methyl-1-hydroxypropyl-ThPP. 3-Methyl-2-oxobutanoic acid + Thiamin diphosphate <=> 2-Methyl-1-hydroxypropyl-ThPP + CO2 (R07599, EC 1.2.4.4). Catalysed by 2-oxoisovalerate dehydrogenase E1 component subunit alpha: J3458_000354 (19247701); 2-oxoisovalerate dehydrogenase E1 component subunit beta: J3458_000611 (19247821).
- Links 2-Methyl-1-hydroxypropyl-ThPP + Enzyme N6-(lipoyl)lysine and Thiamin diphosphate + [Dihydrolipoyllysine-residue (2-methylpropanoyl)transferase] S-(2-methylpropanoyl)dihydrolipoyllysine. 2-Methyl-1-hydroxypropyl-ThPP + Enzyme N6-(lipoyl)lysine <=> [Dihydrolipoyllysine-residue (2-methylpropanoyl)transferase] S-(2-methylpropanoyl)dihydrolipoyllysine + Thiamin diphosphate (R07600, EC 1.2.4.4). Catalysed by 2-oxoisovalerate dehydrogenase E1 component subunit alpha: J3458_000354; 2-oxoisovalerate dehydrogenase E1 component subunit beta: J3458_000611.
- Links Thiamin diphosphate + 4-Methyl-2-oxopentanoate and 3-Methyl-1-hydroxybutyl-ThPP. 4-Methyl-2-oxopentanoate + Thiamin diphosphate <=> 3-Methyl-1-hydroxybutyl-ThPP + CO2 (R07601, EC 1.2.4.4). Catalysed by 2-oxoisovalerate dehydrogenase E1 component subunit alpha: J3458_000354; 2-oxoisovalerate dehydrogenase E1 component subunit beta: J3458_000611.
- Links 3-Methyl-1-hydroxybutyl-ThPP + Enzyme N6-(lipoyl)lysine and Thiamin diphosphate + [Dihydrolipoyllysine-residue (2-methylpropanoyl)transferase] S-(3-methylbutanoyl)dihydrolipoyllysine. 3-Methyl-1-hydroxybutyl-ThPP + Enzyme N6-(lipoyl)lysine <=> [Dihydrolipoyllysine-residue (2-methylpropanoyl)transferase] S-(3-methylbutanoyl)dihydrolipoyllysine + Thiamin diphosphate (R07602, EC 1.2.4.4). Catalysed by 2-oxoisovalerate dehydrogenase E1 component subunit alpha: J3458_000354; 2-oxoisovalerate dehydrogenase E1 component subunit beta: J3458_000611.
- Links Thiamin diphosphate + (S)-3-Methyl-2-oxopentanoic acid and 2-Methyl-1-hydroxybutyl-ThPP. (S)-3-Methyl-2-oxopentanoic acid + Thiamin diphosphate <=> 2-Methyl-1-hydroxybutyl-ThPP + CO2 (R07603, EC 1.2.4.4). Catalysed by 2-oxoisovalerate dehydrogenase E1 component subunit alpha: J3458_000354; 2-oxoisovalerate dehydrogenase E1 component subunit beta: J3458_000611.
- Links 2-Methyl-1-hydroxybutyl-ThPP + Enzyme N6-(lipoyl)lysine and Thiamin diphosphate + [Dihydrolipoyllysine-residue (2-methylpropanoyl)transferase] S-(2-methylbutanoyl)dihydrolipoyllysine. 2-Methyl-1-hydroxybutyl-ThPP + Enzyme N6-(lipoyl)lysine <=> [Dihydrolipoyllysine-residue (2-methylpropanoyl)transferase] S-(2-methylbutanoyl)dihydrolipoyllysine + Thiamin diphosphate (R07604, EC 1.2.4.4). Catalysed by 2-oxoisovalerate dehydrogenase E1 component subunit alpha: J3458_000354; 2-oxoisovalerate dehydrogenase E1 component subunit beta: J3458_000611.
- [Dihydrolipoyllysine-residue succinyltransferase] S-glutaryldihydrolipoyllysine => Enzyme N6-(dihydrolipoyl)lysine + Glutaryl-CoA. Glutaryl-CoA + Enzyme N6-(dihydrolipoyl)lysine <=> CoA + [Dihydrolipoyllysine-residue succinyltransferase] S-glutaryldihydrolipoyllysine (R02571, EC 2.3.1.61). Catalysed by 2-oxoglutarate dehydrogenase E2 component (dihydrolipoamide succinyltransferase): KGD2_1 (19244440).
- [Dihydrolipoyllysine-residue succinyltransferase] S-succinyldihydrolipoyllysine => Succinyl-CoA + Enzyme N6-(dihydrolipoyl)lysine. Succinyl-CoA + Enzyme N6-(dihydrolipoyl)lysine <=> CoA + [Dihydrolipoyllysine-residue succinyltransferase] S-succinyldihydrolipoyllysine (R02570, EC 2.3.1.61). Catalysed by 2-oxoglutarate dehydrogenase E2 component (dihydrolipoamide succinyltransferase): KGD2_1.
- (R)-Lipoate => Lipoyl-AMP. ATP + (R)-Lipoate <=> Diphosphate + Lipoyl-AMP (R07770, EC 6.3.1.20). Catalysed by lipoate---protein ligase: J3458_011706 (19250100).
- Octanoic acid => [Lipoyl-carrier protein E2]-N6-octanoyl-L-lysine. ATP + Octanoic acid + Lipoyl-carrier protein E2 <=> [Lipoyl-carrier protein E2]-N6-octanoyl-L-lysine + AMP + Diphosphate (R12429, EC 6.3.1.20). Catalysed by lipoate---protein ligase: J3458_011706.
- (R)-Lipoate => Lipoylprotein. ATP + (R)-Lipoate + Glycine cleavage system H <=> Lipoylprotein + AMP + Diphosphate (R12433, EC 6.3.1.20). Catalysed by lipoate---protein ligase: J3458_011706.
- Dihydrolipoate => Dihydrolipoyl-AMP. ATP + Dihydrolipoate <=> Dihydrolipoyl-AMP + Diphosphate (R12434). Catalysed by lipoate---protein ligase: J3458_011706.
- (R)-Lipoate => Enzyme N6-(lipoyl)lysine. ATP + (R)-Lipoate + Lipoyl-carrier protein E2 <=> Enzyme N6-(lipoyl)lysine + AMP + Diphosphate (R12449, EC 6.3.1.20). Catalysed by lipoate---protein ligase: J3458_011706.

Modules complete in this genome:
- Glycine cleavage system (M00621)
- Pyruvate oxidation, pyruvate => acetyl-CoA (M00307)
- Lipoic acid biosynthesis, eukaryotes, octanoyl-ACP => dihydrolipoyl-H (M00882)
